A KEGG organism pathway
Organism: Fusarium venenatum (Eukaryotes > Fungi > Ascomycetes > Sordariomycetes)
Genes are placed on KEGG's reference pathway by orthology. The organism may not use every step.

Reaction sequence 1 (genes listed for only part of it)
Step 1: CO2 + D-Ribulose 1,5-bisphosphate => 3-Phospho-D-glycerate. Reaction R00024. No gene is listed for this step.
Step 2: 3-Phospho-D-glycerate => 3-Phospho-D-glyceroyl phosphate. ATP + 3-Phospho-D-glycerate <=> ADP + 3-Phospho-D-glyceroyl phosphate (R01512, EC 2.7.2.3). Catalysed by phosphoglycerate kinase: FVRRES_07027.
Step 3: 3-Phospho-D-glyceroyl phosphate => D-Glyceraldehyde 3-phosphate. D-Glyceraldehyde 3-phosphate + Orthophosphate + NAD+ <=> 3-Phospho-D-glyceroyl phosphate + NADH + H+ (R01061, EC 1.2.1.12). Catalysed by glyceraldehyde 3-phosphate dehydrogenase (phosphorylating): FVRRES_09878.
Step 4: D-Glyceraldehyde 3-phosphate <=> Glycerone phosphate (R01015, EC 5.3.1.1). Catalysed by triosephosphate isomerase (TIM): FVRRES_11419.
Step 5: D-Glyceraldehyde 3-phosphate + Glycerone phosphate => D-Fructose 1,6-bisphosphate. D-Fructose 1,6-bisphosphate <=> Glycerone phosphate + D-Glyceraldehyde 3-phosphate (R01068, EC 4.1.2.13). Catalysed by fructose-bisphosphate aldolase, class II: FVRRES_03226, FVRRES_04524.
Step 6: D-Fructose 1,6-bisphosphate => D-Fructose 6-phosphate. D-Fructose 1,6-bisphosphate + H2O <=> D-Fructose 6-phosphate + Orthophosphate (R00762, EC 3.1.3.11). Catalysed by fructose-1,6-bisphosphatase I: FVRRES_13496.
Step 7: D-Fructose 6-phosphate + D-Glyceraldehyde 3-phosphate <=> D-Erythrose 4-phosphate + D-Xylulose 5-phosphate (R01067, EC 2.2.1.1). Catalysed by transketolase: FVRRES_03409.
Step 8: D-Erythrose 4-phosphate + Glycerone phosphate => Sedoheptulose 1,7-bisphosphate. Sedoheptulose 1,7-bisphosphate <=> Glycerone phosphate + D-Erythrose 4-phosphate (R01829, EC 4.1.2.13). Catalysed by fructose-bisphosphate aldolase, class II: FVRRES_03226, FVRRES_04524.
Step 9: From the product of step 7: D-Erythrose 4-phosphate + D-Fructose 6-phosphate => Sedoheptulose 7-phosphate + D-Glyceraldehyde 3-phosphate. Sedoheptulose 7-phosphate + D-Glyceraldehyde 3-phosphate <=> D-Erythrose 4-phosphate + D-Fructose 6-phosphate (R08575, EC 2.2.1.2). Catalysed by transaldolase: FVRRES_05366, FVRRES_06256.
Step 10: From the product of step 8: Sedoheptulose 1,7-bisphosphate => Sedoheptulose 7-phosphate. Sedoheptulose 1,7-bisphosphate + H2O <=> Sedoheptulose 7-phosphate + Orthophosphate (R01845, EC 3.1.3.37). Catalysed by sedoheptulose-bisphosphatase: FVRRES_06046.
Step 11: Sedoheptulose 7-phosphate + D-Glyceraldehyde 3-phosphate <=> D-Ribose 5-phosphate + D-Xylulose 5-phosphate (R01641, EC 2.2.1.1). Catalysed by transketolase: FVRRES_03409.
Step 12: D-Ribose 5-phosphate <=> D-Ribulose 5-phosphate (R01056, EC 5.3.1.6). Catalysed by ribose 5-phosphate isomerase A: FVRRES_02895.
Step 13: From the product of step 11: D-Xylulose 5-phosphate => D-Ribulose 5-phosphate. D-Ribulose 5-phosphate <=> D-Xylulose 5-phosphate (R01529, EC 5.1.3.1). Catalysed by ribulose-phosphate 3-epimerase: FVRRES_00765.
Step 14: D-Ribulose 5-phosphate => D-Ribulose 1,5-bisphosphate. Reaction R01523. No gene is listed for this step.

Reaction sequence 2 (genes listed for only part of it)
Step 1: Phosphoenolpyruvate => Oxaloacetate. Reaction R00345. No gene is listed for this step.
Step 2: Oxaloacetate <=> L-Aspartate. L-Aspartate + 2-Oxoglutarate <=> Oxaloacetate + L-Glutamate (R00355, EC 2.6.1.1). Catalysed by aspartate aminotransferase, cytoplasmic: FVRRES_04530, FVRRES_10517, FVRRES_10908, FVRRES_11072, FVRRES_12971; aspartate aminotransferase, mitochondrial: FVRRES_10103.
Step 3: L-Aspartate <=> Oxaloacetate. Reaction R00355 (FVRRES_04530, FVRRES_10517, FVRRES_10908, FVRRES_11072, FVRRES_12971, FVRRES_10103), as in step 2 of reaction sequence 2.
Step 4: Oxaloacetate => Phosphoenolpyruvate. ATP + Oxaloacetate <=> ADP + Phosphoenolpyruvate + CO2 (R00341, EC 4.1.1.49). Catalysed by phosphoenolpyruvate carboxykinase (ATP): FVRRES_05223.

Further reactions
* Oxaloacetate => (S)-Malate. (S)-Malate + NAD+ <=> Oxaloacetate + NADH + H+ (R00342, EC 1.1.1.37). Catalysed by malate dehydrogenase: FVRRES_02870, FVRRES_02923.
* Pyruvate <=> L-Alanine. L-Alanine + 2-Oxoglutarate <=> Pyruvate + L-Glutamate (R00258, EC 2.6.1.2). Catalysed by alanine transaminase: FVRRES_05044.
* (S)-Malate <=> Pyruvate + CO2. (S)-Malate + NADP+ <=> Pyruvate + CO2 + NADPH + H+ (R00216, EC 1.1.1.40). Catalysed by malate dehydrogenase (oxaloacetate-decarboxylating)(NADP+): FVRRES_11986.

This pathway is Carbon fixation in photosynthetic organisms - Fusarium venenatum.
KEGG pathway fvn00710
Class: Metabolism > Energy metabolism
